Pyrimidine degradation in Cognatishimia activa ECT2AJA-044

Genome GCF_017798205.1 (Alphaproteobacteria); 7 of 7 orthologous groups present.

- SsuD, Pyrimidine monooxygenase RutA (COG2141; EC 1.14.99.46): HZ995_RS00395 (WP_209356730.1, 1577 aa), HZ995_RS08850 (WP_209355313.1, 384 aa)
- PncA, Ureidoacrylate amidohydrolase (COG1335; EC 3.5.1.110): HZ995_RS01030 (WP_209356850.1, 187 aa), HZ995_RS07995 (WP_209355155.1, 198 aa)
- RidA, Enamine deaminase RidA (COG0251; EC 3.5.99.10): HZ995_RS08215 (WP_209355197.1, 153 aa), HZ995_RS12600 (WP_209356001.1, 118 aa)
- NfnB, Malonic semialdehyde reductase (COG0778; EC 1.1.1.298): HZ995_RS04800 (WP_209357535.1, 220 aa), HZ995_RS08540 (WP_209355258.1, 209 aa), HZ995_RS10335 (WP_209355582.1, 192 aa), HZ995_RS10980 (WP_209355695.1, 210 aa)
- YdfG, 3-hydroxy acid dehydrogenase (COG4221; 1.1.1.298;EC 1.1.1.381): HZ995_RS03575 (WP_209357312.1, 244 aa), HZ995_RS05300 (WP_209357624.1, 292 aa), HZ995_RS07240 (WP_209357992.1, 249 aa), HZ995_RS13510 (WP_209356188.1, 215 aa), HZ995_RS14030 (WP_209356286.1, 226 aa)
- RutF, NADH-flavin reductase (COG1853; EC 1.5.1.42): HZ995_RS08840 (WP_209358220.1, 171 aa), HZ995_RS15970 (WP_209356641.1, 201 aa)
- UraA, Xanthine/uracil permease (COG2233): HZ995_RS00770 (WP_209356799.1, 437 aa)
